Organism: Ananas comosus
Source: MapMan bin assignment (PLAZA 5.0)

Component (1):
Aco012829

Component (1):
Aco010527

MapMan bin: Cell cycle organisation > mitosis and meiosis > meiotic recombination > meiotic crossover > class I interference-sensitive crossover pathway > MSH4-MSH5 Holliday junction stabilizing heterodimer
Identifier: 13.3.5.5.1.2
Parent bin: Cell cycle organisation > mitosis and meiosis > meiotic recombination > meiotic crossover > class I interference-sensitive crossover pathway
Child terms with annotated genes: Cell cycle organisation > mitosis and meiosis > meiotic recombination > meiotic crossover > class I interference-sensitive crossover pathway > MSH4-MSH5 Holliday junction stabilizing heterodimer > component MSH4 (1); Cell cycle organisation > mitosis and meiosis > meiotic recombination > meiotic crossover > class I interference-sensitive crossover pathway > MSH4-MSH5 Holliday junction stabilizing heterodimer > component MSH5 (1)
